MapMan bin: Protein biosynthesis > aminoacyl-tRNA synthetase activities > isoleucine-tRNA ligase
Species: Oryza brachyantha
Database: MapMan bin assignment (PLAZA 5.0)
Identifier: 17.2.11
Parent bin: Protein biosynthesis > aminoacyl-tRNA synthetase activities

Genes assigned to this bin (3):
- LOC102719934 (isoleucine--tRNA ligase, chloroplastic/mitochondrial)
- OB02G15660
- LOC102712821 (isoleucine--tRNA ligase, cytoplasmic-like)
